Organism: Durio zibethinus
Source: MapMan bin assignment (PLAZA 5.0)

Genes assigned to this bin (1):
- Duzib151G0889

MapMan bin: Amino acid metabolism > degradation > branched-chain amino acid > acyl-CoA dehydrogenase oxidation > electron transfer flavoprotein-ubiquinone oxidoreductase (ETF-QO)
Identifier: 4.2.7.8.2
Parent bin: Amino acid metabolism > degradation > branched-chain amino acid > acyl-CoA dehydrogenase oxidation
